Shoot gravitropism: development, growth, and architecture of shoot in response to gravity

Organism: Triticum urartu
Source: Plant Reactome R-TUR-9924422; GO: gravitropism (GO:0009630)

Inferred computationally, by protein orthology, from the curated rice pathway; names of forms and residue numbers follow that pathway's proteins.

Parent pathway: Gravitropism under normal or artificial gravity environments
Child pathways:
- Gravity sensing and statolith sedimentation
- Strigolactone signaling
- Strigolactone-mediated axillary bud dormancy and suppression of tillering
- Shoot (tiller) formation and regulation of tiller angle

Participating genes (sub-pathways included) (33): EIR1, GI, LOC125508816, LOC125514220, LOC125514931, LOC125515610, LOC125519789, LOC125520075, LOC125521262, LOC125522769, LOC125525945, LOC125528956, LOC125530689, LOC125533863, LOC125533864, LOC125536527, LOC125543561, LOC125548561, LOC125551525, LOC125552242, LOC125552570, LOC125553439, LOC125553866, LOC125556533, MAX2, NCED4, TuG1812G0100003750.01, TuG1812G0200000764.01, TuG1812G0200004646.01, TuG1812G0300000853.01, TuG1812G0300004967.01, TuG1812G0300005009.01, TuG1812G0700004540.01